Clusters of the STRING functional association network
Organism: Streptomyces lincolnensis

Mixed, incl. TerB-like, and Glycosyl hydrolases family 1, N-terminal conserved site: ANS65139.1, ANS65140.1, ANS65141.1, ANS65142.1, ANS65144.1, ANS65145.1, ANS65146.1, ANS65147.1
Mixed, incl. Tryptophan catabolic process, and Alpha/beta hydrolase: ANS66816.1, ANS66818.1, ANS66822.1, ANS66823.1, kynA, kynU, ANS66826.1, ANS66827.1, ANS66828.1, ANS66829.1, ANS66830.1, ANS66831.1, ANS66832.1, ANS66833.1, kynA-2, kynU-2, ANS70606.1
Mixed, incl. Tryptophan catabolic process, and Protein of unknown function DUF2617: ANS66816.1, ANS66818.1, ANS66822.1, ANS66823.1, kynA, kynU, ANS66826.1, kynA-2, kynU-2, ANS70606.1
Tryptophan catabolic process: kynA, kynU, ANS66826.1, kynA-2, kynU-2
Mixed, incl. Alpha/beta hydrolase, and Acyltransferase family: ANS66827.1, ANS66828.1, ANS66829.1, ANS66830.1, ANS66831.1, ANS66832.1
Mixed, incl. Cation/H+ exchanger, and Potassium/proton antiporter subunit KhtT: ANS62998.1, ANS62999.1, ANS63000.1, ANS66264.1, ANS66265.1, ANS66266.1, ANS68413.1, ANS68414.1, ANS68415.1, ANS68416.1, ANS68417.1
Mixed, incl. Potassium/proton antiporter subunit KhtT, and Cation/H+ exchanger: ANS68413.1, ANS68414.1, ANS68415.1, ANS68416.1, ANS68417.1
Mixed, incl. Helix_turn_helix, Arsenical Resistance Operon Repressor, and Flavin-binding monooxygenase-like: ANS63123.1, ANS63124.1, ANS63125.1, ANS63126.1, ANS63127.1, ANS63128.1, ANS63129.1, ANS63130.1, ANS63131.1, ANS63132.1, ANS63133.1, ANS63134.1, ANS68923.1, ANS68924.1
Mixed, incl. Flavin-binding monooxygenase-like, and Bile acid:sodium symporter/arsenical resistance protein Acr3: ANS63130.1, ANS63131.1, ANS63132.1, ANS63133.1, ANS63134.1
Mixed, incl. Pyridine nucleotide-disulphide oxidoreductase, and Phospholipid binding: ANS63123.1, ANS63124.1, ANS63125.1, ANS63126.1, ANS63127.1, ANS63128.1, ANS63129.1
Mostly uncharacterized, incl. Protein of unknown function DUF1349, and DSBA-like thioredoxin domain: ANS64360.1, ANS64361.1, ANS64362.1, ANS64363.1, ANS64364.1, ANS64365.1, ANS64366.1, ANS64367.1, ANS64368.1, ANS64369.1, ANS64370.1, ANS64371.1, ANS64372.1
Mixed, incl. Protein of unknown function DUF1349, and Acetyltransferase (GNAT) domain: ANS64366.1, ANS64367.1, ANS64368.1, ANS64369.1, ANS64370.1, ANS64371.1, ANS64372.1
Mixed, incl. DSBA-like thioredoxin domain, and Putative zinc-finger: ANS64360.1, ANS64361.1, ANS64362.1, ANS64363.1, ANS64364.1, ANS64365.1
Mixed, incl. Sodium/solute symporter, and Protein of unknown function DUF485: ANS62556.1, ANS62557.1, ANS62558.1, ANS63404.1, ANS63405.1, ANS63603.1, ANS63604.1, ANS63605.1, ANS63606.1, ANS63607.1, ANS63608.1, ANS63609.1, ANS63612.1, ANS63613.1, ANS64310.1, ANS64311.1, ANS65758.1, ANS65759.1, ANS68460.1, ANS68461.1, ANS68462.1, ANS68463.1, ANS68464.1, ANS68542.1
Mixed, incl. Domain of unknown function DUF305, CopM-like, and Dimethylargininase activity: ANS63404.1, ANS63405.1, ANS63603.1, ANS63604.1, ANS63605.1, ANS63606.1, ANS63607.1, ANS63608.1, ANS63609.1, ANS63612.1, ANS63613.1, ANS68542.1
Mixed, incl. Dimethylargininase activity, and Sodium ion transport: ANS63603.1, ANS63604.1, ANS63605.1, ANS63606.1, ANS63607.1, ANS63608.1, ANS63609.1
Oxidoreductase activity, acting on the aldehyde or oxo group of donors, disulfide as acceptor, and e3 binding domain: ANS62246.1, ANS62902.1, ANS62970.1, ANS62971.1, ANS63455.1, ANS64738.1, ANS64739.1, ANS64742.1, ANS64942.1, ANS65105.1, ppc, ANS66539.1, ANS66540.1, ANS66541.1, ANS66554.1, ANS66555.1, ANS66556.1, pckG, ANS67908.1, ANS70142.1
Protein of unknown function DUF485, and Sodium/solute symporter: ANS62556.1, ANS62557.1, ANS62558.1, ANS64310.1, ANS64311.1, ANS65758.1, ANS65759.1, ANS68460.1, ANS68461.1, ANS68462.1, ANS68463.1, ANS68464.1
Protein of unknown function DUF485, and Sodium/solute symporter: ANS62556.1, ANS62557.1, ANS62558.1, ANS64310.1, ANS64311.1, ANS65758.1, ANS65759.1
Mixed, incl. Protein of unknown function DUF485, and Sodium/solute symporter: ANS68460.1, ANS68461.1, ANS68462.1, ANS68463.1, ANS68464.1
Oxidoreductase activity, acting on the aldehyde or oxo group of donors, disulfide as acceptor, and e3 binding domain: ANS62246.1, ANS62970.1, ANS62971.1, ANS64738.1, ANS64739.1, ANS64742.1, ANS64942.1, ANS66539.1, ANS66540.1, ANS66541.1, ANS66554.1, ANS66555.1, ANS66556.1, ANS67908.1
Mixed, incl. ABC-2 transporter, and Daunorubicin resistance ABC transporter ATP-binding subunit DrrA: ANS62637.1, ANS62638.1, ANS62639.1, ANS62640.1, ANS63326.1, ANS63327.1, ANS63329.1, ANS64046.1, ANS64047.1, ANS64048.1, ANS64181.1, ANS64182.1, ANS64183.1, ANS64807.1, ANS64808.1, ANS66023.1, ANS66024.1, ANS66025.1, ANS66545.1, ANS66546.1, ANS66683.1, ANS66684.1, ANS66834.1, ANS66835.1, ANS66836.1, ANS66970.1, ANS66971.1, ANS67041.1, ANS67042.1, ANS67043.1, ANS67044.1, ANS67045.1, ANS67568.1, ANS67569.1, ANS68061.1, ANS68062.1, ANS68063.1, ANS68064.1, ANS68065.1, ANS68729.1, ANS68730.1
Mixed, incl. ABC-2 transporter, and Daunorubicin resistance ABC transporter ATP-binding subunit DrrA: ANS62637.1, ANS62638.1, ANS62639.1, ANS62640.1, ANS63326.1, ANS63327.1, ANS63329.1, ANS64046.1, ANS64047.1, ANS64048.1, ANS64181.1, ANS64182.1, ANS64183.1, ANS64807.1, ANS64808.1, ANS66023.1, ANS66024.1, ANS66025.1, ANS66545.1, ANS66546.1, ANS66683.1, ANS66684.1, ANS66834.1, ANS66835.1, ANS66836.1, ANS66970.1, ANS66971.1, ANS67041.1, ANS67042.1, ANS67043.1, ANS67044.1, ANS67045.1, ANS67568.1, ANS67569.1, ANS68729.1, ANS68730.1
Daunorubicin resistance ABC transporter ATP-binding subunit DrrA, and Glycoside transport: ANS62637.1, ANS62638.1, ANS62639.1, ANS62640.1, ANS64046.1, ANS64047.1, ANS64048.1, ANS64181.1, ANS64182.1, ANS64183.1, ANS64807.1, ANS64808.1, ANS66023.1, ANS66024.1, ANS66025.1, ANS66545.1, ANS66546.1, ANS66683.1, ANS66684.1, ANS66970.1, ANS66971.1, ANS67568.1, ANS67569.1, ANS68729.1, ANS68730.1
Daunorubicin resistance ABC transporter ATP-binding subunit DrrA, and Glycoside transport: ANS64046.1, ANS64047.1, ANS64048.1, ANS64807.1, ANS64808.1, ANS66023.1, ANS66024.1, ANS66025.1, ANS66545.1, ANS66546.1, ANS66683.1, ANS66684.1, ANS66970.1, ANS66971.1, ANS67568.1, ANS67569.1, ANS68729.1, ANS68730.1
Daunorubicin resistance ABC transporter ATP-binding subunit DrrA, and Glycoside transport: ANS64807.1, ANS64808.1, ANS66545.1, ANS66546.1, ANS66683.1, ANS66684.1, ANS66970.1, ANS66971.1, ANS67568.1, ANS67569.1, ANS68729.1, ANS68730.1
Glycoside transport, and Daunorubicin resistance ABC transporter ATP-binding subunit DrrA: ANS64807.1, ANS64808.1, ANS66683.1, ANS66684.1, ANS66970.1, ANS66971.1
Mixed, incl. Pyruvate dehydrogenase E1 component subunit alpha/BCKADH E1-alpha, and e3 binding domain: ANS62246.1, ANS66539.1, ANS66540.1, ANS66541.1, ANS66554.1, ANS66555.1, ANS66556.1
Mixed, incl. Bacterial SH3 domain, and Methyltransferase domain: ANS67041.1, ANS67042.1, ANS67043.1, ANS67044.1, ANS67045.1
Mixed, incl. Winged helix DNA-binding domain, and UDP-glycosyltransferase, MGT-like: ANS68061.1, ANS68062.1, ANS68063.1, ANS68064.1, ANS68065.1
Mixed, incl. ABC transporter transmembrane region, and FTP domain: ANS63490.1, ANS63491.1, ANS65069.1, ANS65071.1, ANS65072.1, ANS65628.1, ANS66196.1, ANS67199.1, ANS68004.1, ANS68005.1, ANS68006.1, ANS68007.1, ANS68089.1, ANS68090.1, ANS68091.1, ANS68092.1, ANS68093.1, ANS68094.1, ANS68095.1, ANS68096.1, ANS68097.1, ANS68098.1, ANS68099.1, ANS68568.1, ANS68569.1, ANS70163.1, ANS70164.1, ANS70165.1
ABC transporter transmembrane region, and ABC-2 family transporter protein: ANS63490.1, ANS63491.1, ANS65069.1, ANS65071.1, ANS65072.1, ANS65628.1, ANS66196.1, ANS68004.1, ANS68005.1, ANS68006.1, ANS68007.1, ANS68568.1, ANS68569.1, ANS70163.1, ANS70164.1, ANS70165.1
ABC-2 family transporter protein, and ABC transporter transmembrane region: ANS65628.1, ANS66196.1, ANS68004.1, ANS68005.1, ANS68006.1, ANS68007.1, ANS68568.1, ANS68569.1, ANS70163.1, ANS70164.1, ANS70165.1
ABC-2 family transporter protein, and ABC transporter transmembrane region: ANS68004.1, ANS68005.1, ANS68006.1, ANS68007.1, ANS68568.1, ANS68569.1
Mixed, incl. Deglycase PfpI, and Pigment binding: ANS65628.1, ANS66196.1, ANS70163.1, ANS70164.1, ANS70165.1
ABC transporter transmembrane region, and Signal transduction histidine kinase, ChrS: ANS68092.1, ANS68093.1, ANS68094.1, ANS68095.1, ANS68096.1, ANS68097.1, ANS68098.1, ANS68099.1
Mixed, incl. POT family, and CocE/Serine esterase: ANS67189.1, ANS67190.1, ANS67192.1, ANS67193.1, ANS67194.1, ANS67195.1
Mostly uncharacterized, incl. Cof family, and Uncharacterised protein family UPF0012, conserved site: ANS64773.1, ANS64774.1, ANS64775.1, ANS66423.1, ANS66424.1, ANS66425.1, ANS66426.1, ANS66427.1, ANS66428.1, ANS66429.1, ANS66430.1, ANS66431.1, kptA, ANS66433.1, ANS66434.1, ANS66435.1, ANS66560.1, ANS66561.1, ANS66562.1, ANS66563.1
Mostly uncharacterized, incl. Cof family, and ABC-2 family transporter protein: ANS66423.1, ANS66424.1, ANS66425.1, ANS66426.1, ANS66427.1, ANS66428.1, ANS66429.1, ANS66430.1, ANS66431.1, kptA, ANS66433.1, ANS66434.1, ANS66435.1
Mixed, incl. Cof family, and Peptidase M24: ANS66428.1, ANS66429.1, ANS66430.1, ANS66431.1, kptA, ANS66433.1, ANS66434.1, ANS66435.1
